Organism: Anthoceros agrestis
Source: MapMan bin assignment (PLAZA 5.0)

Purine transporter (1):
AagrBONN_evm.TU.Sc2ySwM_228.3704

Transporter (2):
AagrBONN_evm.TU.Sc2ySwM_228.3502, AagrBONN_evm.TU.Sc2ySwM_228.4490

MapMan bin: Solute transport > carrier-mediated transport > APC superfamily > NCS-2 family
Identifier: 24.2.3.3
Parent bin: Solute transport > carrier-mediated transport > APC superfamily
Child terms with annotated genes: Solute transport > carrier-mediated transport > APC superfamily > NCS-2 family > purine transporter (AZG) (1); Solute transport > carrier-mediated transport > APC superfamily > NCS-2 family > solute transporter (NAT) (2)
